phosphatidylcholine acyl editing

Organism: Camptotheca acuminata
Source: CacuminataCyc enzyme list, placed on PMN pathways by enzyme name (computationally predicted pathway/genome database)

Reaction steps:
1. a phosphatidylcholine + H2O => a 1-lysophosphatidylcholine + a fatty acid + H+ (EC 3.1.1.32; PHOSPHOLIPASE-A1-RXN)
   enzyme: phospholipase A1, encoded by CACGENE08492, CACGENE26457, CACGENE09332, CACGENE09413, CACGENE26804, CACGENE10578, CACGENE10848, CACGENE11829, CACGENE12610, CACGENE13338, CACGENE13340, CACGENE13341, CACGENE16697, CACGENE16925, CACGENE17728, CACGENE18290, CACGENE18291, CACGENE00487, CACGENE01658, CACGENE20916, CACGENE21153, CACGENE02770, CACGENE23205, CACGENE23415, CACGENE23464, CACGENE23935, CACGENE24869, CACGENE06501, CACGENE06742
2. a phosphatidylcholine + H2O => a 2-lysophosphatidylcholine + a fatty acid + H+ (EC 3.1.1.4; PHOSPHOLIPASE-A2-RXN)
   enzyme: phosphatidylcholine sn-2 acylhydrolase, encoded by CACGENE07859, CACGENE08206, CACGENE08207, CACGENE08488, CACGENE09332, CACGENE09628, CACGENE10258, CACGENE10260, CACGENE10578, CACGENE19730, CACGENE01224, CACGENE01225, CACGENE01226, CACGENE01227, CACGENE20032, CACGENE20920, CACGENE21813, CACGENE21814, CACGENE23415, CACGENE24416, CACGENE06326
3. a phosphatidylcholine + coenzyme A <=> an acyl-CoA + a 2-lysophosphatidylcholine (EC 2.3.1.23; 2.3.1.23-RXN)
   enzyme: 1-acylglycerophosphocholine O-acyltransferase, encoded by CACGENE08694, CACGENE14596, CACGENE02384, CACGENE25139
   follows step 1
4. a long-chain fatty acid + coenzyme A + ATP => a long-chain fatty acyl-CoA + diphosphate + AMP (EC 6.2.1.3; RXN-7904)
   enzyme: Very long-chain acyl-CoA synthetase, encoded by CACGENE13584, CACGENE16643, CACGENE17824, CACGENE00567, CACGENE19210, CACGENE19362, CACGENE20805, CACGENE21213, CACGENE21536, CACGENE21687, CACGENE22232, CACGENE02859, CACGENE03037, CACGENE24141, CACGENE04847
   follows step 2, 1

Genes (66): CACGENE08492, CACGENE26457, CACGENE09332, CACGENE09413, CACGENE26804, CACGENE10578, CACGENE10848, CACGENE11829, CACGENE12610, CACGENE13338, CACGENE13340, CACGENE13341, CACGENE16697, CACGENE16925, CACGENE17728, CACGENE18290, CACGENE18291, CACGENE00487, CACGENE01658, CACGENE20916, CACGENE21153, CACGENE02770, CACGENE23205, CACGENE23415, CACGENE23464, CACGENE23935, CACGENE24869, CACGENE06501, CACGENE06742, CACGENE07859, CACGENE08206, CACGENE08207, CACGENE08488, CACGENE09628, CACGENE10258, CACGENE10260, CACGENE19730, CACGENE01224, CACGENE01225, CACGENE01226, CACGENE01227, CACGENE20032, CACGENE20920, CACGENE21813, CACGENE21814, CACGENE24416, CACGENE06326, CACGENE08694, CACGENE14596, CACGENE02384, CACGENE25139, CACGENE13584, CACGENE16643, CACGENE17824, CACGENE00567, CACGENE19210, CACGENE19362, CACGENE20805, CACGENE21213, CACGENE21536, CACGENE21687, CACGENE22232, CACGENE02859, CACGENE03037, CACGENE24141, CACGENE04847

Identifier: PWY-6803
Pathway class: Fatty Acid and Lipid Biosynthesis
Linked pathways: a long-chain fatty acyl-CoA -> diacylglycerol and triacylglycerol biosynthesis; an acyl-CoA -> diacylglycerol and triacylglycerol biosynthesis
Evidence in the reference record: computational

Summary (from the reference record of this pathway):
Triacyglycerols (TAG) from vegetable oils are a major source of essential fatty acids in human diet, namely polyunsaturated fatty acids (PUFA) linoleate (18:2) and linolenate (18:3). In oilseeds, TAG is synthesized via the Kennedy pathway, where the precursor diacylglycerol (DAG) is de novo synthesized from glycerol-3-phosphate. In addition to the Kennedy pathway, there are several other paths supplying DAG for TAG biosynthesis during seed development in plants [PMID 19329563]. They involve a reverse activity of CDP-choline:1,2-diacylglycerol cholinephosphotransferas, and/or a novel enzyme phosphatidylcholine:diacylglycerol cholinephosphotransferase. Since further desaturation of 18:1 to form 18:2 and 18:3 occurs mainly in phosphatidylcholine (PC), these alternative paths can provide PC-derived DAG species which are enriched in PUFA for TAG synthesis. Further more, an acyl editing (acyl exchange) mechanism also exists that can further enrich PUFA in oilseed TAG [PMID 19329563]. Acyl exchange between acyl-CoA and PC has been detected in a number of plant species including microsomal preparations of developing safflower cotyledons [PMID 6497849] and developing soybean embryos [PMID 19329563]. Further experiments are required to reveal whether a reverse activity of acyl-CoA:lysophosphatidylcholine acyltransferase (LPCAT, 2.3.1.23) or a phospholipase A (3.1.1.4, 3.1.1.32), or both are involved in acyl-CoA and lysophosphatidylcholine generation [PMID 19329563]. In either case, PC-derived acyl-CoAs, which are rich in PUFA, can feed into the Kennedy pathway for TAG synthesis. Lysophosphatidylcholines can be converted back to PC to replenish the PC pool by the forward reaction of 2.3.1.23. In addition, in the forward reaction de novo synthesized acyl-CoAs can be incorporated into PC.
